Chorismate biosynthesis in Photobacterium chitinilyticum

Class: Metabolic intermediate biosynthesis. Proteins placed by automatic annotation (unreviewed entries).

Sub-pathway: chorismate from D-erythrose 4-phosphate and phosphoenolpyruvate
Step 1 of 7: 3-deoxy-7-phosphoheptulonate synthase (EC 2.5.1.54). Genes: EDI28_03735 (A0A3S3UPE1), EDI28_24680 (A0A444JIP2), EDI28_15125 (A0A444JPN9)
  D-erythrose 4-phosphate + phosphoenolpyruvate + H2O = 7-phospho-2-dehydro-3-deoxy-D-arabino-heptonate + phosphate [RHEA:14717]
Step 2 of 7: 3-dehydroquinate synthase (EC 4.2.3.4). Genes: aroB (EDI28_17550, A0A444JMV6)
  7-phospho-2-dehydro-3-deoxy-D-arabino-heptonate = 3-dehydroquinate + phosphate [RHEA:21968]
Step 3 of 7: 3-dehydroquinate dehydratase (EC 4.2.1.10). Genes: aroQ (EDI28_20260, A0A3S3QZ34)
  3-dehydroquinate = 3-dehydroshikimate + H2O [RHEA:21096]
Step 4 of 7: shikimate dehydrogenase (NADP(+)) (EC 1.1.1.25). Genes: aroE (EDI28_23005, A0A3S3R5Z6)
  shikimate + NADP(+) = 3-dehydroshikimate + NADPH + H(+) [RHEA:17737]
Step 5 of 7: shikimate kinase (EC 2.7.1.71). Genes: aroK (EDI28_17545, A0A444JMY5)
  shikimate + ATP = 3-phosphoshikimate + ADP + H(+) [RHEA:13121]
Step 6 of 7: 3-phosphoshikimate 1-carboxyvinyltransferase (EC 2.5.1.19). Genes: aroA (EDI28_12465, A0A3S3QSM0)
  3-phosphoshikimate + phosphoenolpyruvate = 5-O-(1-carboxyvinyl)-3-phosphoshikimate + phosphate [RHEA:21256]
Step 7 of 7: chorismate synthase (EC 4.2.3.5). Genes: aroC (EDI28_21720, A0A444JK60)
  5-O-(1-carboxyvinyl)-3-phosphoshikimate = chorismate + phosphate [RHEA:21020]
